RNA processing > RNA modification > tRNA methylation > TRM11-TRM112 tRNA guanosine-methyltransferase complex
Petunia axillaris, MapMan bin assignment (PLAZA 5.0)

Identifier: 16.5.7.5
Parent bin: RNA processing > RNA modification > tRNA methylation
Child terms with annotated genes: RNA processing > RNA modification > tRNA methylation > TRM11-TRM112 tRNA guanosine-methyltransferase complex > component TRM11 (1); RNA processing > RNA modification > tRNA methylation > TRM11-TRM112 tRNA guanosine-methyltransferase complex > component TRM112 (1)

RNA processing > RNA modification > tRNA methylation > TRM11-TRM112 tRNA guanosine-methyltransferase complex > component TRM11 (1):
Peaxi162Scf00003g03739

RNA processing > RNA modification > tRNA methylation > TRM11-TRM112 tRNA guanosine-methyltransferase complex > component TRM112 (1):
Peaxi162Scf00041g00179
